Organism: Drosophila pseudoobscura pseudoobscura. Proteins placed by automatic annotation (unreviewed entries).

Member: purine-nucleoside phosphorylase (EC 2.4.2.1). Genes: LOC4804525 (A0A6I8UUD3)
  guanosine + phosphate = alpha-D-ribose 1-phosphate + guanine [RHEA:13233]
  inosine + phosphate = alpha-D-ribose 1-phosphate + hypoxanthine [RHEA:27646]
  2'-deoxyguanosine + phosphate = 2-deoxy-alpha-D-ribose 1-phosphate + guanine [RHEA:27738]
  2'-deoxyinosine + phosphate = 2-deoxy-alpha-D-ribose 1-phosphate + hypoxanthine [RHEA:27750]
Member: purine-nucleoside phosphorylase (EC 2.4.2.1). Genes: LOC4813694 (A0A0R3P596)
  guanosine + phosphate = alpha-D-ribose 1-phosphate + guanine [RHEA:13233]
  inosine + phosphate = alpha-D-ribose 1-phosphate + hypoxanthine [RHEA:27646]
  2'-deoxyinosine + phosphate = 2-deoxy-alpha-D-ribose 1-phosphate + hypoxanthine [RHEA:27750]
  2'-deoxyguanosine + phosphate = 2-deoxy-alpha-D-ribose 1-phosphate + guanine [RHEA:27738]
Member: purine-nucleoside phosphorylase (EC 2.4.2.1). Genes: LOC4813694 (Q2LYR4)
  inosine + phosphate = alpha-D-ribose 1-phosphate + hypoxanthine [RHEA:27646]
  guanosine + phosphate = alpha-D-ribose 1-phosphate + guanine [RHEA:13233]
  2'-deoxyguanosine + phosphate = 2-deoxy-alpha-D-ribose 1-phosphate + guanine [RHEA:27738]
  2'-deoxyinosine + phosphate = 2-deoxy-alpha-D-ribose 1-phosphate + hypoxanthine [RHEA:27750]
Member: purine-nucleoside phosphorylase (EC 2.4.2.1). Genes: LOC4813694 (A0A0R3P595)
  inosine + phosphate = alpha-D-ribose 1-phosphate + hypoxanthine [RHEA:27646]
  guanosine + phosphate = alpha-D-ribose 1-phosphate + guanine [RHEA:13233]
  2'-deoxyinosine + phosphate = 2-deoxy-alpha-D-ribose 1-phosphate + hypoxanthine [RHEA:27750]
  2'-deoxyguanosine + phosphate = 2-deoxy-alpha-D-ribose 1-phosphate + guanine [RHEA:27738]

Pathway: purine nucleoside salvage (purine metabolism) in Drosophila pseudoobscura pseudoobscura.
